Homologous recombination - Pontivivens ytuae
KEGG pathway poz03440
Organism: Pontivivens ytuae (Prokaryotes > Bacteria > Alphaproteobacteria > Pontivivens)
The steps and any description are KEGG's general ones. This genome's genes are matched to them by orthology.
Class: Genetic Information Processing > Replication and repair

Homologous recombination (HR) is essential for the accurate repair of DNA double-strand breaks (DSBs), potentially lethal lesions. HR takes place in the late S-G2 phase of the cell cycle and involves the generation of a single-stranded region of DNA, followed by strand invasion, formation of a Holliday junction, DNA synthesis using the intact strand as a template, branch migration and resolution. It is investigated that RecA/Rad51 family proteins play a central role. The breast cancer susceptibility protein Brca2 and the RecQ helicase BLM (Bloom syndrome mutated) are tumor suppressors that maintain genome integrity, at least in part, through HR.

## Genes
- recJ (I0K15_13945): single-stranded-DNA-specific exonuclease RecJ [K07462; EC 3.1.-.-]
- I0K15_17325: single-stranded DNA-binding protein [K03111]
- recF (I0K15_09430): DNA replication/repair protein RecF [K03629]
- recO (I0K15_01165): DNA repair protein RecO [K03584]
- recR (I0K15_04585): recombination protein RecR [K06187]
- recA (I0K15_17825): recombinase RecA [K03553]
- polA (I0K15_07460): DNA polymerase I [K02335; EC 2.7.7.7]
- ruvA (I0K15_08150): Holliday junction branch migration protein RuvA [K03550]
- ruvB (I0K15_08145): Holliday junction branch migration DNA helicase RuvB [K03551; EC 5.6.2.4]
- ruvC (I0K15_08155): crossover junction endodeoxyribonuclease RuvC [K01159; EC 3.1.21.10]
- recG (I0K15_19970): ATP-dependent DNA helicase RecG [K03655; EC 5.6.2.4]
- dnaE (I0K15_14285): DNA polymerase III subunit alpha [K02337; EC 2.7.7.7]
- I0K15_09435: DNA polymerase III subunit beta [K02338; EC 2.7.7.7]
- I0K15_16055: DNA polymerase III subunit gamma/tau [K02343; EC 2.7.7.7]
- holA (I0K15_06850): DNA polymerase III subunit delta [K02340; EC 2.7.7.7]
- I0K15_02285: DNA polymerase III subunit delta' [K02341; EC 2.7.7.7]
- dnaQ (I0K15_09280): DNA polymerase III subunit epsilon [K02342; EC 2.7.7.7]
- I0K15_20820: 3'-5' exonuclease [K02342; EC 2.7.7.7]
- I0K15_19360: DNA polymerase III subunit chi [K02339; EC 2.7.7.7]
- I0K15_13080: primosomal protein N' [K04066; EC 5.6.2.4]
